UDP-N-acetyl-alpha-D-glucosamine biosynthesis in Anaerotignum neopropionicum

Class: Nucleotide-sugar biosynthesis. Proteins placed by automatic annotation (unreviewed entries).

Sub-pathway: UDP-N-acetyl-alpha-D-glucosamine from N-acetyl-alpha-D-glucosamine 1-phosphate
Step 1 of 1: UDP-N-acetylglucosamine diphosphorylase (EC 2.7.7.23); glucosamine-1-phosphate N-acetyltransferase (EC 2.3.1.157). Genes: glmU (CLNEO_27990, A0A136WBC8)
  N-acetyl-alpha-D-glucosamine 1-phosphate + UTP + H(+) = UDP-N-acetyl-alpha-D-glucosamine + diphosphate [RHEA:13509]
  alpha-D-glucosamine 1-phosphate + acetyl-CoA = N-acetyl-alpha-D-glucosamine 1-phosphate + CoA + H(+) [RHEA:13725]
